Osmoregulated periplasmic glucan (OPG) biosynthesis in Phreatobacter oligotrophus

Class: Glycan metabolism. Proteins placed by automatic annotation (unreviewed entries).

Other members. Genes: C8P69_105367 (A0A2T4Z358), C8P69_10471 (A0A2T4Z546), C8P69_103185 (A0A2T4ZEE2)
